Glycine, serine and threonine metabolism in Actinomadura latina NBRC 106108
Subsystem of EMBL GEMs Actinomadura latina NBRC 106108, a genome-scale metabolic model of Actinomadura latina NBRC 106108. It holds 4 reactions and 6 genes.
The model file names no subsystems; reactions are grouped by the subsystem or pathway that their identifiers have in BiGG, VMH, KEGG or MetaCyc, so a group may be only a fragment of its pathway.

- Betaine aldehyde + H2O + NAD+ → Glycine betaine + 2 H+ + NADH in the cytosol. Betaine-aldehyde dehydrogenase (EC 1.2.1.8), encoded by WP_067628508.1 or WP_067630551.1 or WP_067630557.1.
- Hydrogen sulfide + L-Serine → L-Cysteine + H2O in the cytosol. L-cysteine (EC 4.2.1.22), encoded by WP_067635485.1.
- Glycine + H+ + Lipoylprotein → CO2 + S Aminomethyldihydrolipoylprotein in the cytosol. Glycine-cleavage complex (EC 1.4.4.2), encoded by WP_067640449.1.
- L-Serine → H+ + Pyruvate + Ammonia in the cytosol. SER AL (EC 4.3.1.19), encoded by WP_067629205.1.

Genes: WP_067628508.1, WP_067630551.1, WP_067630557.1, WP_067635485.1, WP_067640449.1, WP_067629205.1